MapMan bin: Cell cycle organisation > DNA replication > maturation > ribonuclease H2 complex > subunit A
Species: Cardamine hirsuta
Database: MapMan bin assignment (PLAZA 5.0)
Identifier: 13.2.4.1.1
Parent bin: Cell cycle organisation > DNA replication > maturation > ribonuclease H2 complex

Genes assigned to this bin (1):
- CARHR116600
